Organism: Triticum dicoccoides
Source: MapMan bin assignment (PLAZA 5.0)

Regulatory protein (2):
TRIDC7AG045310 TRIDC7BG037250

MapMan bin: Cell wall organisation > cellulose > cellulose synthase complex (CSC) > secondary cell wall CSC
Identifier: 21.1.1.5
Parent bin: Cell wall organisation > cellulose > cellulose synthase complex (CSC)
Child terms with annotated genes: Cell wall organisation > cellulose > cellulose synthase complex (CSC) > secondary cell wall CSC > regulatory protein (TED) (2)
